NAD(+) biosynthesis in Paragemmobacter straminiformis

Class: Cofactor biosynthesis. Proteins placed by automatic annotation (unreviewed entries).

Sub-pathway: nicotinate D-ribonucleotide from nicotinate
Step 1 of 1: nicotinate phosphoribosyltransferase (EC 6.3.4.21). Genes: pncB (H7F16_12580, A0A842IAH1)
  5-phospho-alpha-D-ribose 1-diphosphate + nicotinate + ATP + H2O = nicotinate beta-D-ribonucleotide + ADP + phosphate + diphosphate [RHEA:36163]

Sub-pathway: deamido-NAD(+) from nicotinate D-ribonucleotide
Step 1 of 1: nicotinate-nucleotide adenylyltransferase (EC 2.7.7.18). Genes: nadD (H7F16_12840, A0A842I9V6)
  nicotinate beta-D-ribonucleotide + ATP + H(+) = deamido-NAD(+) + diphosphate [RHEA:22860]

Sub-pathway: NAD(+) from deamido-NAD(+) (L-Gln route)
Step 1 of 1: NAD(+) synthase (glutamine-hydrolyzing) (EC 6.3.5.1). Genes: nadE (H7F16_01555, A0A842I413)
  deamido-NAD(+) + L-glutamine + ATP + H2O = L-glutamate + AMP + diphosphate + NAD(+) + H(+) [RHEA:24384]

Sub-pathway: quinolinate from L-kynurenine
Step 2 of 3: kynureninase (EC 3.7.1.3). Genes: kynU (H7F16_14595, A0A842IAQ6)
  L-kynurenine + H2O = anthranilate + L-alanine + H(+) [RHEA:16813]
  3-hydroxy-L-kynurenine + H2O = 3-hydroxyanthranilate + L-alanine + H(+) [RHEA:25143]
